L-isoleucine biosynthesis in Staphylococcus rostri

Class: Amino-acid biosynthesis. Proteins placed by automatic annotation (unreviewed entries).

Sub-pathway: 2-oxobutanoate from L-threonine
Step 1 of 1: threonine ammonia-lyase (EC 4.3.1.19). Genes: ilvA (CD122_08895, A0A2K3YKB1)
  L-threonine = 2-oxobutanoate + NH4(+) [RHEA:22108]

Sub-pathway: L-isoleucine from 2-oxobutanoate
Step 1 of 4: acetolactate synthase (EC 2.2.1.6). Genes: ilvN (CD122_08925, A0A2K3YK99), ilvB (CD122_08930, A0A2K3YL30)
  2 pyruvate + H(+) = (2S)-2-acetolactate + CO2 [RHEA:25249]
Step 2 of 4: ketol-acid reductoisomerase (NADP(+)) (EC 1.1.1.86); ketol-acid reductoisomerase [NAD(P)(+)] (EC 1.1.1.383). Genes: ilvC (CD122_08920, A0A2K3YKA8)
  (2R)-2,3-dihydroxy-3-methylbutanoate + NADP(+) = (2S)-2-acetolactate + NADPH + H(+) [RHEA:22068]
  (2R,3R)-2,3-dihydroxy-3-methylpentanoate + NADP(+) = (S)-2-ethyl-2-hydroxy-3-oxobutanoate + NADPH + H(+) [RHEA:13493]
Step 3 of 4: dihydroxy-acid dehydratase (EC 4.2.1.9). Genes: ilvD (CD122_08935, A0A2K3YK90)
  (2R)-2,3-dihydroxy-3-methylbutanoate = 3-methyl-2-oxobutanoate + H2O [RHEA:24809]
  (2R,3R)-2,3-dihydroxy-3-methylpentanoate = (S)-3-methyl-2-oxopentanoate + H2O [RHEA:27694]
Step 4 of 4: branched-chain-amino-acid transaminase (EC 2.6.1.42). Genes: CD122_08120 (A0A2K3YLK0)
  L-isoleucine + 2-oxoglutarate = (S)-3-methyl-2-oxopentanoate + L-glutamate [RHEA:24801]
  L-leucine + 2-oxoglutarate = 4-methyl-2-oxopentanoate + L-glutamate [RHEA:18321]
  L-valine + 2-oxoglutarate = 3-methyl-2-oxobutanoate + L-glutamate [RHEA:24813]
